(R,R)-butane-2,3-diol biosynthesis in Mycobacterium szulgai

Class: Polyol metabolism. Proteins placed by automatic annotation (unreviewed entries).

Sub-pathway: (R,R)-butane-2,3-diol from pyruvate
Step 2 of 3: acetolactate decarboxylase (EC 4.1.1.5). Genes: AWC27_20065 (A0A1X2F7P5)
  (2S)-2-acetolactate + H(+) = (R)-acetoin + CO2 [RHEA:21580]
